Carbohydrate-active enzymes of one genome, by CAZy family (locus or protein name [GenBank protein]).
Glycoside Hydrolases (GH) in 29 proteins; GlycosylTransferases (GT) in 39 proteins; Carbohydrate Esterases (CE) in 2 proteins; Carbohydrate-Binding Modules (CBM) in 6 proteins

GH3
  Hrubri_4737 (BglX) [ALU91874.1]
  Hrubri_1825 [ALU89028.1]
GH8
  Hrubri_1119 [ALU88331.1]
GH13
  Hrubri_2575 (TreY) [ALU89756.1]
GH15
  Hrubri_0214 [ALU87443.1]
GH19
  Hrubri_0199 [ALU87428.1]
GH23
  Hrubri_3549 [ALU90706.1]
  Hrubri_1705 [ALU88910.1]
  Hrubri_4208 (SlT) [ALU91355.1]
GH23+CBM50
  Hrubri_3428 [ALU90587.1]
GH28
  Hrubri_3502 [ALU90659.1]
GH31
  Hrubri_4530 [ALU91675.1]
GH42
  Hrubri_0261 (LacA) [ALU87490.1]
GH73
  Hrubri_1929 (FlgJ) [ALU89121.1]
GH77
  Hrubri_2576 (MalQ) [ALU89757.1]
GH102
  Hrubri_3853 (MltA) [ALU91005.1]
GH103
  Hrubri_0786 (MltB) [ALU88003.1]
GH104
  Hrubri_1417 [ALU88626.1]
GH186
  Hrubri_3462 (MdoG) [ALU90621.1]
  Hrubri_4738 (MdoG) [ALU91875.1]
  Hrubri_3896 (MdoG) [ALU91047.1]
GHnc
  Hrubri_2420 [ALU89605.1]
  Hrubri_3996 [ALU91146.1]
  Hrubri_1168 [ALU88380.1]
  Hrubri_2684 [ALU89860.1]
  Hrubri_4617 [ALU91762.1]
GT2
  Hrubri_4144 [ALU91291.1]
  Hrubri_2131 [ALU89322.1]
  Hrubri_1968 (PmrF) [ALU89160.1]
  Hrubri_0460 [ALU87687.1]
  Hrubri_3461 (MdoH) [ALU90620.1]
  Hrubri_0459 [ALU87686.1]
  Hrubri_1117 (BcsA) [ALU88329.1]
  Hrubri_2132 [ALU89323.1]
  Hrubri_1886 [ALU89079.1]
  Hrubri_3675 [ALU90832.1]
  Hrubri_0466 [ALU87693.1]
  Hrubri_1891 [ALU89084.1]
GT4
  Hrubri_4308 [ALU91454.1]
  Hrubri_1065 [ALU88280.1]
  Hrubri_4346 (WcaA) [ALU91491.1]
  Hrubri_0467 (WbpZ) [ALU87694.1]
  Hrubri_2890 [ALU90062.1]
  Hrubri_1882 [ALU89075.1]
GT5
  Hrubri_2580 (GlgA) [ALU89761.1]
GT8
  Hrubri_3535 (RfaJ) [ALU90692.1]
  Hrubri_3536 (RfaJ) [ALU90693.1]
GT9
  Hrubri_0471 (RfaC) (fragment) [ALU87698.1]
GT19
  Hrubri_2072 (LpxB) [ALU89263.1]
GT20
  Hrubri_0215 (OtsA) [ALU87444.1]
GT26
  Hrubri_1887 (EpsP) [ALU89080.1]
GT28
  Hrubri_0311 (MurG) [ALU87540.1]
GT30
  Hrubri_0473 (KdtA) [ALU87700.1]
GT41
  Hrubri_2593 (SpY) [ALU89774.1]
GT51
  Hrubri_2958 (PbpC) [ALU90127.1]
  Hrubri_1209 (MrcA) [ALU88421.1]
  Hrubri_0382 (MtgA) [ALU87610.1]
  Hrubri_4113 (MrcA) [ALU91262.1]
GT83
  Hrubri_1971 (ArnT) [ALU89163.1]
GT104
  Hrubri_3079 [ALU90248.1]
GT107
  Hrubri_4149 [ALU91296.1]
GT119
  Hrubri_4616 (MrdB) [ALU91761.1]
  Hrubri_0310 (FtsW) [ALU87539.1]
GT121
  Hrubri_3537 [ALU90694.1]
GTnc
  Hrubri_4274 [ALU91420.1]
CE4
  Hrubri_4184 [ALU91331.1]
CE11
  Hrubri_0318 (LpxC) [ALU87547.1]
CBM48+GH13
  Hrubri_2578 (GlgX) [ALU89759.1]
  Hrubri_2579 (GlgB) [ALU89760.1]
  Hrubri_2577 (TreZ) [ALU89758.1]
CBM50
  Hrubri_3771 (NlpD) [ALU90928.1]
  Hrubri_2983 (NlpD) [ALU90152.1]

This is Herbaspirillum rubrisubalbicans M1.